Pathway: Biosynthesis of various antibiotics - Paenibacillus borealis
KEGG pathway pbd00998
Organism: Paenibacillus borealis (Prokaryotes > Bacteria > Bacilli > Paenibacillus)
Derived from the reference map by orthology, which does not show that the pathway is active here.
Class: Metabolism > Biosynthesis of other secondary metabolites

## Reactions
- Anthraniloyl-CoA => 2-Methylquinolin-4-ol. Anthraniloyl-CoA + 2 Malonyl-CoA <=> 2-Methylquinolin-4-ol + 3 CO2 + 3 CoA (R12049, EC 2.3.1.-). Catalysed by acyl carrier protein: PBOR_06585, PBOR_08450, PBOR_16875, PBOR_19340, PBOR_19370.
- O-Phospho-L-serine => N-[(2S)-2-Amino-2-carboxyethyl]-L-glutamate. O-Phospho-L-serine + L-Glutamate <=> N-[(2S)-2-Amino-2-carboxyethyl]-L-glutamate + Orthophosphate (R11705, EC 2.5.1.140). Catalysed by N-(2-amino-2-carboxyethyl)-L-glutamate synthase: PBOR_13950.
